Organism: Mus musculus (translated from human by orthology)
Evidence: text mining, prediction, high-throughput screens or automatic expansion of pathway diagrams; not curated as such by hand

Text-mined or predicted regulation:
- Transcription factors without a cited paper, each regulates transcription of [this gene product]: Egr1, Zeb1 [ENCODE-proximal]; Ets1, Gata2, Gata3, Prdm14, Runx1, Sox2, Tfap2c, Tp53, Znf263 [PAZAR, DoRothEA confidence D]; Hnf4a [HOCOMOCO, PAZAR, DoRothEA confidence C]; Znf639 [ReMap, DoRothEA confidence D]

Target: Mtif3
Identifier: Q9CZD5
Protein name: Translation initiation factor IF-3, mitochondrial